# Nutrient uptake > metal homeostasis > copper > regulation

Organism: Arabidopsis thaliana
Source: MapMan bin assignment (PLAZA 5.0)

Nutrient uptake > metal homeostasis > copper > regulation > copper homeostasis regulator (SPL7) (1):
- SPL7 (squamosa promoter binding protein-like 7)

Nutrient uptake > metal homeostasis > copper > regulation > copper homeostasis co-regulator (KIN17) (2):
- AT5G51795 (DNA/RNA-binding protein Kin17, conserved region)
- AT1G55460 (DNA/RNA-binding protein Kin17, conserved region)

Nutrient uptake > metal homeostasis > copper > regulation > bHLH-Ib-class iron/copper homeostasis regulator (5):
- BHLH100 (basic helix-loop-helix protein 100)
- bHLH38 (basic helix-loop-helix (bHLH) DNA-binding superfamily protein)
- bHLH39 (basic helix-loop-helix (bHLH) DNA-binding superfamily protein)
- BHLH101 (basic helix-loop-helix (bHLH) DNA-binding superfamily protein)
- AT1G71200 (basic helix-loop-helix (bHLH) DNA-binding superfamily protein)

Identifier: 25.4.3.1
Parent bin: Nutrient uptake > metal homeostasis > copper
Child terms with annotated genes: Nutrient uptake > metal homeostasis > copper > regulation > copper homeostasis regulator (SPL7) (1); Nutrient uptake > metal homeostasis > copper > regulation > copper homeostasis co-regulator (KIN17) (2); Nutrient uptake > metal homeostasis > copper > regulation > bHLH-Ib-class iron/copper homeostasis regulator (5)
